16bestgem Saccharina latissima FEMALE, a genome-scale metabolic model of Saccharina latissima: subsystems with one or two reactions (part 7 of 12)

- myo-inositol + NAD+ ⇌ scyllo-inosose + NADH + H+ in the cytosol. myo-Inositol:NAD+ 2-oxidoreductase, encoded by (S_latissima_F_contig604_13864_1) or (S_latissima_F_contig197_5792_1) or (S_latissima_F_contig457_12036_1) or (S_latissima_F_contig40_11109_1 and S_latissima_F_contig312_9547_1) or (S_latissima_F_contig457_12036_1 and S_latissima_F_contig604_13864_1).
- α-D-glucopyranose 1-phosphate ⇌ D-glucopyranose 6-phosphate in the cytosol. alpha-D-Glucose 1-phosphate 1,6-phosphomutase, encoded by (S_latissima_F_contig567_13413_1) or (S_latissima_F_contig631_14132_1) or (S_latissima_F_contig85_16381_1) or (S_latissima_F_contig963_17401_1) or (S_latissima_F_contig42_11440_1).
Subsystem: streptomycin biosynthesis

- myo-inositol + NAD+ ⇌ scyllo-inosose + NADH + H+ in the cytosol. myo-Inositol:NAD+ 2-oxidoreductase, encoded by (S_latissima_F_contig604_13864_1) or (S_latissima_F_contig197_5792_1) or (S_latissima_F_contig457_12036_1) or (S_latissima_F_contig40_11109_1 and S_latissima_F_contig312_9547_1) or (S_latissima_F_contig457_12036_1 and S_latissima_F_contig604_13864_1).
- 3-oxopropanoate + CoA + NAD+ → acetyl-CoA + CO2 + NADH in the cytosol. 3-Oxopropanoate:NAD+ oxidoreductase (decarboxylating,, encoded by (S_latissima_F_contig172_4727_1) or (S_latissima_F_contig148_3448_1) or (S_latissima_F_contig26_8125_1).
Subsystem: myo-inositol degradation I

- NAD+ + ATP → H+ + NADP+ + ADP in the cytosol. ATP:NAD+ 2'-phosphotransferase, encoded by (S_latissima_F_contig1178_1403_1) or (S_latissima_F_contig274_8543_1) or (S_latissima_F_contig850_16389_1) or (S_latissima_F_contig713_14990_1) or (S_latissima_F_contig337_10054_1 and S_latissima_F_contig337_10053_1) or (S_latissima_F_contig783_15719_1) or (S_latissima_F_contig198_5837_1) or (S_latissima_F_contig256_8033_1) or (S_latissima_F_contig40_11115_1).
- NAD+ [cytosol] + NADPH [cytosol] + H+ [cytosol] ⇌ NADP+ [cytosol] + NADH [cytosol] + H+ [extracellular]. TRANS-RXN0-277.cp, encoded by (S_latissima_F_contig1682_4495_1) or (S_latissima_F_contig623_14040_1).
Subsystem: NAD phosphorylation and dephosphorylation

- NAD+ + ATP → H+ + NADP+ + ADP in the cytosol. ATP:NAD+ 2'-phosphotransferase, encoded by (S_latissima_F_contig1178_1403_1) or (S_latissima_F_contig274_8543_1) or (S_latissima_F_contig850_16389_1) or (S_latissima_F_contig713_14990_1) or (S_latissima_F_contig337_10054_1 and S_latissima_F_contig337_10053_1) or (S_latissima_F_contig783_15719_1) or (S_latissima_F_contig198_5837_1) or (S_latissima_F_contig256_8033_1) or (S_latissima_F_contig40_11115_1).
Subsystem: PWY-8148

- NAD+ + ATP → H+ + NADP+ + ADP in the cytosol. ATP:NAD+ 2'-phosphotransferase, encoded by (S_latissima_F_contig1178_1403_1) or (S_latissima_F_contig274_8543_1) or (S_latissima_F_contig850_16389_1) or (S_latissima_F_contig713_14990_1) or (S_latissima_F_contig337_10054_1 and S_latissima_F_contig337_10053_1) or (S_latissima_F_contig783_15719_1) or (S_latissima_F_contig198_5837_1) or (S_latissima_F_contig256_8033_1) or (S_latissima_F_contig40_11115_1).
- NAD+ [cytosol] + NADPH [cytosol] + H+ [cytosol] ⇌ NADP+ [cytosol] + NADH [cytosol] + H+ [extracellular]. TRANS-RXN0-277.cp, encoded by (S_latissima_F_contig1682_4495_1) or (S_latissima_F_contig623_14040_1).
Subsystem: NAD phosphorylation and transhydrogenation

- NADH [cytosol] + a ubiquinone [cytosol] + 5 H+ [cytosol] ⇌ 4 H+ [extracellular] + NAD+ [cytosol] + a ubiquinol [cytosol]. NADH dehydrogenase (ubiquinone), encoded by (S_latissima_F_contig1757_4846_1) or (S_latissima_F_contig979_17511_1) or (S_latissima_F_contig274_8542_1) or (S_latissima_F_contig9_16780_1) or (S_latissima_F_contig1951_5687_1) or (S_latissima_F_contig278_8648_1) or (S_latissima_F_contig378_10733_1) or (S_latissima_F_contig49_12409_1) or (S_latissima_F_contig1126_1050_1) or (S_latissima_F_contig1892_5452_1) or (S_latissima_F_contig60_13820_1) or (S_latissima_F_contig889_16722_1) or (S_latissima_F_contig830_16195_1) or (S_latissima_F_contig304_9360_1) or (S_latissima_F_contig451_11940_1) or (S_latissima_F_contig1237_1817_1) or (S_latissima_F_contig28_8696_1) or (S_latissima_F_contig190_5492_1) or (S_latissima_F_contig2497_7825_1) or (S_latissima_F_contig37_10619_1) or (S_latissima_F_contig1132_1109_1) or (S_latissima_F_contig38_10782_1) or (S_latissima_F_contig1308_2332_1) or (S_latissima_F_contig197_5790_1) or (S_latissima_F_contig1155_1254_1) or (S_latissima_F_contig43_11599_1) or (S_latissima_F_contig1308_2340_1) or (S_latissima_F_contig451_11940_1 and S_latissima_F_contig49_12409_1 and S_latissima_F_contig38_10782_1) or (S_latissima_F_contig2188_6707_1) or (S_latissima_F_contig370_10636_1) or (S_latissima_F_contig1375_2790_1) or (S_latissima_F_contig1560_3888_1) or (S_latissima_F_contig167_4461_1).
Subsystem: NADH to cytochrome bo oxidase electron transfer I

- NADH [cytosol] + a ubiquinone [cytosol] + 5 H+ [cytosol] ⇌ 4 H+ [extracellular] + NAD+ [cytosol] + a ubiquinol [cytosol]. NADH dehydrogenase (ubiquinone), encoded by (S_latissima_F_contig1757_4846_1) or (S_latissima_F_contig979_17511_1) or (S_latissima_F_contig274_8542_1) or (S_latissima_F_contig9_16780_1) or (S_latissima_F_contig1951_5687_1) or (S_latissima_F_contig278_8648_1) or (S_latissima_F_contig378_10733_1) or (S_latissima_F_contig49_12409_1) or (S_latissima_F_contig1126_1050_1) or (S_latissima_F_contig1892_5452_1) or (S_latissima_F_contig60_13820_1) or (S_latissima_F_contig889_16722_1) or (S_latissima_F_contig830_16195_1) or (S_latissima_F_contig304_9360_1) or (S_latissima_F_contig451_11940_1) or (S_latissima_F_contig1237_1817_1) or (S_latissima_F_contig28_8696_1) or (S_latissima_F_contig190_5492_1) or (S_latissima_F_contig2497_7825_1) or (S_latissima_F_contig37_10619_1) or (S_latissima_F_contig1132_1109_1) or (S_latissima_F_contig38_10782_1) or (S_latissima_F_contig1308_2332_1) or (S_latissima_F_contig197_5790_1) or (S_latissima_F_contig1155_1254_1) or (S_latissima_F_contig43_11599_1) or (S_latissima_F_contig1308_2340_1) or (S_latissima_F_contig451_11940_1 and S_latissima_F_contig49_12409_1 and S_latissima_F_contig38_10782_1) or (S_latissima_F_contig2188_6707_1) or (S_latissima_F_contig370_10636_1) or (S_latissima_F_contig1375_2790_1) or (S_latissima_F_contig1560_3888_1) or (S_latissima_F_contig167_4461_1).
Subsystem: NADH to cytochrome bd oxidase electron transfer I

- NADH + menadione + H+ → NAD+ + menadiol in the cytosol. NADH dehydrogenase (quinone), encoded by (S_latissima_F_contig889_16722_1) or (S_latissima_F_contig190_5492_1) or (S_latissima_F_contig60_13820_1) or (S_latissima_F_contig9_16780_1) or (S_latissima_F_contig197_5790_1) or (S_latissima_F_contig830_16195_1) or (S_latissima_F_contig1951_5687_1) or (S_latissima_F_contig49_12409_1) or (S_latissima_F_contig1126_1050_1) or (S_latissima_F_contig451_11940_1) or (S_latissima_F_contig2497_7825_1) or (S_latissima_F_contig37_10619_1).
Subsystem: menaquinol-4 biosynthesis II

- UTP + N-acetyl-α-D-glucosamine 1-phosphate + H+ → UDP-N-acetyl-α-D-glucosamine + diphosphate in the cytosol. UTP:N-acetyl-alpha-D-glucosamine-1-phosphate uridylyltransferase, encoded by (S_latissima_F_contig299_9182_1) or (S_latissima_F_contig693_14728_1) or (S_latissima_F_contig1920_5587_1) or (S_latissima_F_contig44_11759_1) or (S_latissima_F_contig1340_2533_1) or (S_latissima_F_contig299_9182_1 and S_latissima_F_contig693_14728_1) or (S_latissima_F_contig2201_6790_1).
- UDP-N-acetyl-α-D-glucosamine + phosphoenolpyruvate → phosphate + UDP-N-acetyl-α-D-glucosamine-enolpyruvate in the cytosol. Phosphoenolpyruvate:UDP-N-acetyl-D-glucosamine, encoded by (S_latissima_F_contig169_4525_1) or (S_latissima_F_contig684_14665_1).
Subsystem: peptidoglycan recycling I

- N-Acetyl-D-mannosamine + ATP → H+ + N-acetyl-D-mannosamine 6-phosphate + ADP in the cytosol. ATP:N-acyl-D-mannosamine 6-phosphotransferase, encoded by S_latissima_F_contig2_5917_1.
- UDP-N-acetyl-α-D-glucosamine + H2O → N-acetyl-α-D-mannosamine + UDP + H+ in the cytosol. RXN-9987, encoded by S_latissima_F_contig2_5917_1.
Subsystem: CMP-N-acetylneuraminate biosynthesis I (eukaryotes)

- N-Acetyl-D-mannosamine + ATP → H+ + N-acetyl-D-mannosamine 6-phosphate + ADP in the cytosol. ATP:N-acyl-D-mannosamine 6-phosphotransferase, encoded by S_latissima_F_contig2_5917_1.
Subsystem: N-acetylneuraminate and N-acetylmannosamine degradation I

- 3 H+ + 3 malonyl-CoA + (E)-4-coumaroyl-CoA → naringenin chalcone + 3 CO2 + 4 CoA in the cytosol. rxn01178, encoded by (S_latissima_F_contig323_9805_1) or (S_latissima_F_contig2137_6531_1) or (S_latissima_F_contig323_9805_1 and S_latissima_F_contig2137_6531_1).
Subsystem: aromatic polyketides biosynthesis

- H+ + nitrate + NADPH → nitrite + H2O + NADP+ in the cytosol. NADPH:nitrate oxidoreductase, encoded by (S_latissima_F_contig1654_4372_1) or (S_latissima_F_contig2554_8023_1) or (S_latissima_F_contig43_11641_1).
- nitrite + 3 NAD(P)H + 5 H+ → ammonium + 3 NAD(P)+ + 2 H2O in the cytosol. ammonium-hydroxide:NADP+ oxidoreductase, encoded by (S_latissima_F_contig926_17027_1) or (S_latissima_F_contig1292_2201_1) or (S_latissima_F_contig91_16914_1) or (S_latissima_F_contig392_10978_1) or (S_latissima_F_contig597_13741_1) or (S_latissima_F_contig191_5528_1) or (S_latissima_F_contig1360_2674_1).
Subsystem: nitrate reduction V (assimilatory)

- nitrite + a reduced c-type cytochrome + 2 H+ → nitric oxide + H2O + an oxidized c-type cytochrome in the cytosol. NITRITE-REDUCTASE-CYTOCHROME-RXN, encoded by (S_latissima_F_contig569_13440_1) or (S_latissima_F_contig1192_1512_1) or (S_latissima_F_contig1120_1007_1).
Subsystem: nitrifier denitrification

- nitrite + a reduced c-type cytochrome + 2 H+ → nitric oxide + H2O + an oxidized c-type cytochrome in the cytosol. NITRITE-REDUCTASE-CYTOCHROME-RXN, encoded by (S_latissima_F_contig569_13440_1) or (S_latissima_F_contig1192_1512_1) or (S_latissima_F_contig1120_1007_1).
Subsystem: ammonia oxidation II (anaerobic)

- nitrite + a reduced c-type cytochrome + 2 H+ → nitric oxide + H2O + an oxidized c-type cytochrome in the cytosol. NITRITE-REDUCTASE-CYTOCHROME-RXN, encoded by (S_latissima_F_contig569_13440_1) or (S_latissima_F_contig1192_1512_1) or (S_latissima_F_contig1120_1007_1).
Subsystem: nitrate reduction VII (denitrification)

- nitrite + a reduced c-type cytochrome + 2 H+ → nitric oxide + H2O + an oxidized c-type cytochrome in the cytosol. NITRITE-REDUCTASE-CYTOCHROME-RXN, encoded by (S_latissima_F_contig569_13440_1) or (S_latissima_F_contig1192_1512_1) or (S_latissima_F_contig1120_1007_1).
Subsystem: nitrite-dependent anaerobic methane oxidation

- ATP + 4-amino-2-methyl-5-pyrimidinemethanol → H+ + ADP + 4-amino-2-methyl-5-(phosphooxymethyl)pyrimidine in the cytosol. ATP:4-amino-5-hydroxymethyl-2-methylpyrimidine 5-phosphotransferase, encoded by (S_latissima_F_contig820_16057_1) or (S_latissima_F_contig2020_6081_1) or (S_latissima_F_contig103_265_1).
- 4-amino-2-methyl-5-(phosphooxymethyl)pyrimidine + ATP → 4-amino-2-methyl-5-(diphosphooxymethyl)pyrimidine + ADP in the cytosol. ATP:4-amino-2-methyl-5-phosphomethylpyrimidine phosphotransferase, encoded by (S_latissima_F_contig820_16057_1) or (S_latissima_F_contig2020_6081_1) or (S_latissima_F_contig103_265_1).
Subsystem: hydroxymethylpyrimidine salvage

- L-ornithine + carbamoyl phosphate ⇌ H+ + L-citrulline + phosphate in the cytosol. Carbamoyl-phosphate:L-ornithine carbamoyltransferase, encoded by (S_latissima_F_contig531_13078_1) or (S_latissima_F_contig2032_6128_1).
- 2 H+ + carbamate → CO2 + ammonium in the cytosol. cyanase, no gene assigned.
Subsystem: L-citrulline degradation

- L-ornithine + carbamoyl phosphate ⇌ H+ + L-citrulline + phosphate in the cytosol. Carbamoyl-phosphate:L-ornithine carbamoyltransferase, encoded by (S_latissima_F_contig531_13078_1) or (S_latissima_F_contig2032_6128_1).
Subsystem: L-ornithine degradation II (Stickland reaction)

- H+ + L-ornithine → CO2 + putrescine in the cytosol. L-Ornithine carboxy-lyase, encoded by (S_latissima_F_contig110_844_1 and S_latissima_F_contig208_6282_1) or (S_latissima_F_contig402_11160_1) or (S_latissima_F_contig537_13099_1) or (S_latissima_F_contig110_844_1) or (S_latissima_F_contig31_9482_1) or (S_latissima_F_contig269_8378_1) or (S_latissima_F_contig110_844_1 and S_latissima_F_contig208_6282_1 and S_latissima_F_contig537_13099_1) or (S_latissima_F_contig402_11158_1) or (S_latissima_F_contig31_9482_1 and S_latissima_F_contig31_9481_1).
- 4-aminobutanal ⇌ 1-pyrroline + H2O in the cytosol. rxn05118, no gene assigned.
Subsystem: superpathway of ornithine degradation

- L-ornithine → L-proline + ammonium in the cytosol. L-Ornithine ammonia-lyase(cyclizing), encoded by S_latissima_F_contig1491_3501_1.
Subsystem: L-proline biosynthesis II (from arginine)

- L-ornithine → L-proline + ammonium in the cytosol. L-Ornithine ammonia-lyase(cyclizing), encoded by S_latissima_F_contig1491_3501_1.
Subsystem: L-ornithine degradation I (L-proline biosynthesis)

- CoA + oxalate + ATP → oxalyl-CoA + diphosphate + AMP in the cytosol. Oxalate:CoA ligase (AMP-forming), encoded by S_latissima_F_contig52_12903_1.
Subsystem: oxalate degradation VI

- oxalate + H+ → formate + CO2 in the cytosol. Oxalate carboxy-lyase, encoded by S_latissima_F_contig455_12013_1.
Subsystem: oxalate degradation V

- chorismate + L-glutamine → 4-amino-4-deoxychorismate + L-glutamate in the cytosol. chorismate:L-glutamine aminotransferase, encoded by (S_latissima_F_contig1997_5891_1) or (S_latissima_F_contig394_11007_1).
Subsystem: chloramphenicol biosynthesis

- (R)-pantothenate + ATP → H+ + (R)-4'-phosphopantothenate + ADP in the cytosol. ATP:pantothenate 4'-phosphotransferase, encoded by (S_latissima_F_contig2128_6506_1) or (S_latissima_F_contig1131_1102_1) or (S_latissima_F_contig338_10086_1).
Subsystem: phosphopantothenate biosynthesis II

- (R)-pantothenate + ATP → H+ + (R)-4'-phosphopantothenate + ADP in the cytosol. ATP:pantothenate 4'-phosphotransferase, encoded by (S_latissima_F_contig2128_6506_1) or (S_latissima_F_contig1131_1102_1) or (S_latissima_F_contig338_10086_1).
Subsystem: superpathway of coenzyme A biosynthesis III (mammals)

- phosphoenolpyruvate + hydrogencarbonate → phosphate + oxaloacetate in the cytosol. PEP carboxylase, encoded by (S_latissima_F_contig18_5036_1) or (S_latissima_F_contig380_10813_1).
- pyruvate + hydrogencarbonate + ATP → H+ + oxaloacetate + ADP + phosphate in the cytosol. Pyruvate:carbon-dioxide ligase (ADP-forming), encoded by (S_latissima_F_contig299_9196_1) or (S_latissima_F_contig1061_534_1).
Subsystem: Methanobacterium thermoautotrophicum biosynthetic metabolism

- phosphoenolpyruvate + hydrogencarbonate → phosphate + oxaloacetate in the cytosol. PEP carboxylase, encoded by (S_latissima_F_contig18_5036_1) or (S_latissima_F_contig380_10813_1).
- hydrogencarbonate + H+ ⇌ CO2 + H2O in the cytosol. Carbonic acid hydro-lyase, encoded by (S_latissima_F_contig1212_1656_1) or (S_latissima_F_contig1123_1020_1) or (S_latissima_F_contig170_4617_1) or (S_latissima_F_contig299_9188_1) or (S_latissima_F_contig178_4962_1) or (S_latissima_F_contig493_12454_1) or (S_latissima_F_contig493_12454_1 and S_latissima_F_contig1212_1656_1) or (S_latissima_F_contig178_4962_1 and S_latissima_F_contig1123_1020_1) or (S_latissima_F_contig517_12849_1).
Subsystem: CO2 fixation into oxaloacetate (anaplerotic)

- α-D-glucose 6-phosphate ⇌ β-D-fructofuranose 6-phosphate in the cytosol. beta-D-Glucose 6-phosphate ketol-isomerase, encoded by (S_latissima_F_contig1618_4210_1) or (S_latissima_F_contig2287_7071_1) or (S_latissima_F_contig42_11440_1) or (S_latissima_F_contig618_13994_1) or (S_latissima_F_contig1618_4210_1 and S_latissima_F_contig2287_7071_1).
Subsystem: D-sorbitol biosynthesis I

- α-D-glucose 6-phosphate ⇌ β-D-fructofuranose 6-phosphate in the cytosol. beta-D-Glucose 6-phosphate ketol-isomerase, encoded by (S_latissima_F_contig1618_4210_1) or (S_latissima_F_contig2287_7071_1) or (S_latissima_F_contig42_11440_1) or (S_latissima_F_contig618_13994_1) or (S_latissima_F_contig1618_4210_1 and S_latissima_F_contig2287_7071_1).
Subsystem: sucrose biosynthesis III

- 3-phospho-D-glycerate + NAD+ ⇌ H+ + 3-phosphooxypyruvate + NADH in the cytosol. 3-Phospho-D-glycerate:NAD+ 2-oxidoreductase, encoded by (S_latissima_F_contig1925_5608_1) or (S_latissima_F_contig119_1490_1) or (S_latissima_F_contig212_6485_1) or (S_latissima_F_contig212_6485_1 and S_latissima_F_contig119_1490_1).
- O-phospho-L-serine + 2-oxoglutarate ⇌ L-glutamate + 3-phosphooxypyruvate in the cytosol. 3-Phosphoserine:2-oxoglutarate aminotransferase, encoded by (S_latissima_F_contig1925_5608_1) or (S_latissima_F_contig1259_1958_1).
Subsystem: L-cysteine biosynthesis IX (Trichomonas vaginalis)

- a CDP-diacylglycerol + sn-glycerol 3-phosphate → CMP + a phosphatidylglycerophosphate + H+ in the cytosol. 3-phosphatidyl-1'-glycerol-3'-phosphate synthase, encoded by (S_latissima_F_contig8_15869_1) or (S_latissima_F_contig507_12688_1).
- a phosphatidylglycerophosphate + H2O → a phosphatidylglycerol + phosphate in the cytosol. PGP phosphatase, encoded by (S_latissima_F_contig28_8696_1) or (S_latissima_F_contig2_5924_1).
Subsystem: phosphatidylglycerol biosynthesis II (non-plastidic)

- a CDP-diacylglycerol + sn-glycerol 3-phosphate → CMP + a phosphatidylglycerophosphate + H+ in the cytosol. 3-phosphatidyl-1'-glycerol-3'-phosphate synthase, encoded by (S_latissima_F_contig8_15869_1) or (S_latissima_F_contig507_12688_1).
- a phosphatidylglycerophosphate + H2O → a phosphatidylglycerol + phosphate in the cytosol. PGP phosphatase, encoded by (S_latissima_F_contig28_8696_1) or (S_latissima_F_contig2_5924_1).
Subsystem: phosphatidylglycerol biosynthesis I (plastidic)

- N-acetyl-D-glucosamine 6-phosphate ⇌ N-acetyl-α-D-glucosamine 1-phosphate in the cytosol. N-Acetyl-D-glucosamine 1-phosphate 1,6-phosphomutase, encoded by (S_latissima_F_contig1298_2234_1 and S_latissima_F_contig140_2962_1) or (S_latissima_F_contig1073_627_1) or (S_latissima_F_contig963_17401_1) or (S_latissima_F_contig273_8523_1).
Subsystem: chitin derivatives degradation

- phosphate + acetyl-CoA ⇌ acetyl phosphate + CoA in the cytosol. Acetyl-CoA:orthophosphate acetyltransferase, encoded by (S_latissima_F_contig921_16994_1) or (S_latissima_F_contig108_675_1).
Subsystem: gallate degradation III (anaerobic)

- phosphate + acetyl-CoA ⇌ acetyl phosphate + CoA in the cytosol. Acetyl-CoA:orthophosphate acetyltransferase, encoded by (S_latissima_F_contig921_16994_1) or (S_latissima_F_contig108_675_1).
Subsystem: acetate and ATP formation from acetyl-CoA I

- phosphate + acetyl-CoA ⇌ acetyl phosphate + CoA in the cytosol. Acetyl-CoA:orthophosphate acetyltransferase, encoded by (S_latissima_F_contig921_16994_1) or (S_latissima_F_contig108_675_1).
Subsystem: pyruvate fermentation to acetate IV

- pyruvate + NAD+ + CoA → acetyl-CoA + CO2 + NADH in the cytosol. pyruvate dehydrogenase (NAD+), encoded by (S_latissima_F_contig241_7584_1) or (S_latissima_F_contig1851_5276_1) or (S_latissima_F_contig680_14636_1) or (S_latissima_F_contig1113_920_1) or (S_latissima_F_contig396_11046_1).
- phosphate + acetyl-CoA ⇌ acetyl phosphate + CoA in the cytosol. Acetyl-CoA:orthophosphate acetyltransferase, encoded by (S_latissima_F_contig921_16994_1) or (S_latissima_F_contig108_675_1).
Subsystem: pyruvate fermentation to acetate II

- phosphate + acetyl-CoA ⇌ acetyl phosphate + CoA in the cytosol. Acetyl-CoA:orthophosphate acetyltransferase, encoded by (S_latissima_F_contig921_16994_1) or (S_latissima_F_contig108_675_1).
Subsystem: sulfolactate degradation II

- phosphate + acetyl-CoA ⇌ acetyl phosphate + CoA in the cytosol. Acetyl-CoA:orthophosphate acetyltransferase, encoded by (S_latissima_F_contig921_16994_1) or (S_latissima_F_contig108_675_1).
Subsystem: methanogenesis from acetate

- phosphate + acetyl-CoA ⇌ acetyl phosphate + CoA in the cytosol. Acetyl-CoA:orthophosphate acetyltransferase, encoded by (S_latissima_F_contig921_16994_1) or (S_latissima_F_contig108_675_1).
Subsystem: sulfoacetaldehyde degradation I

- UDP-N-acetyl-α-D-muramoyl-L-alanyl-γ-D-glutamyl-meso-2,6-diaminopimeloyl-D-alanyl-D-alanine + di-trans,octa-cis-undecaprenyl phosphate → Und-PP-Mur2Ac-L-Ala-γ-D-Glu-DAP-D-Ala-D-Ala + UMP in the cytosol. UDP-N-acetylmuramoyl-L-alanyl-D-glutamyl-meso-2,6-diaminopimelyl-D-alanyl-D-alanine:undecaprenyl-phosphate transferase, encoded by S_latissima_F_contig190_5488_1.
Subsystem: peptidoglycan biosynthesis I (meso-diaminopimelate containing)

- a CDP-diacylglycerol + L-serine → CMP + a phosphatidylserine + H+ in the cytosol. CDP-diacylglycerol-L-serine O-phosphatidyltransferase, encoded by (S_latissima_F_contig1045_401_1) or (S_latissima_F_contig1466_3361_1).
- a phosphatidylserine + H+ → a phosphatidylethanolamine + CO2 in the cytosol. PS decarboxylase, encoded by (S_latissima_F_contig322_9784_1) or (S_latissima_F_contig203_6121_1) or (S_latissima_F_contig568_13416_1) or (S_latissima_F_contig1557_3859_1) or (S_latissima_F_contig555_13289_1).
Subsystem: phosphatidylethanolamine biosynthesis I

- α-D-glucopyranose 1-phosphate ⇌ D-glucopyranose 6-phosphate in the cytosol. alpha-D-Glucose 1-phosphate 1,6-phosphomutase, encoded by (S_latissima_F_contig567_13413_1) or (S_latissima_F_contig631_14132_1) or (S_latissima_F_contig85_16381_1) or (S_latissima_F_contig963_17401_1) or (S_latissima_F_contig42_11440_1).
Subsystem: CDP-6-deoxy-D-gulose biosynthesis

- α-D-glucopyranose 1-phosphate ⇌ D-glucopyranose 6-phosphate in the cytosol. alpha-D-Glucose 1-phosphate 1,6-phosphomutase, encoded by (S_latissima_F_contig567_13413_1) or (S_latissima_F_contig631_14132_1) or (S_latissima_F_contig85_16381_1) or (S_latissima_F_contig963_17401_1) or (S_latissima_F_contig42_11440_1).
Subsystem: starch degradation III

- α-D-glucopyranose 1-phosphate ⇌ D-glucopyranose 6-phosphate in the cytosol. alpha-D-Glucose 1-phosphate 1,6-phosphomutase, encoded by (S_latissima_F_contig567_13413_1) or (S_latissima_F_contig631_14132_1) or (S_latissima_F_contig85_16381_1) or (S_latissima_F_contig963_17401_1) or (S_latissima_F_contig42_11440_1).
Subsystem: glucosylglycerol biosynthesis

- α-D-glucopyranose 1-phosphate ⇌ D-glucopyranose 6-phosphate in the cytosol. alpha-D-Glucose 1-phosphate 1,6-phosphomutase, encoded by (S_latissima_F_contig567_13413_1) or (S_latissima_F_contig631_14132_1) or (S_latissima_F_contig85_16381_1) or (S_latissima_F_contig963_17401_1) or (S_latissima_F_contig42_11440_1).
Subsystem: starch degradation V

- a plastoquinol [cytosol] + 2 an oxidized plastocyanin [cytosol] + 2 H+ [extracellular] → a plastoquinone [cytosol] + 2 a reduced plastocyanin [cytosol] + 4 H+ [cytosol]. Q-cycle, encoded by (S_latissima_F_contig2822_8815_1) or (S_latissima_F_contig2822_8816_1) or (S_latissima_F_contig950_17256_1) or (S_latissima_F_contig3385_10109_1) or (S_latissima_F_contig10_28_1).
Subsystem: cyclic electron flow

- H+ + prephenate ⇌ 3-phenyl-2-oxopropanoate + H2O + CO2 in the cytosol. Prephenate hydro-lyase (decarboxylating), encoded by (S_latissima_F_contig360_10466_1) or (S_latissima_F_contig521_12941_1) or (S_latissima_F_contig273_8527_1).
Subsystem: L-phenylalanine biosynthesis III (cytosolic, plants)

- prephenate + NAD+ → 3-(4-hydroxyphenyl)pyruvate + CO2 + NADH in the cytosol. prephenate dehydrogenase (NAD+), encoded by S_latissima_F_contig273_8528_1 and S_latissima_F_contig273_8527_1.
Subsystem: 3-dimethylallyl-4-hydroxybenzoate biosynthesis

- 2 glutathione + an oxidized glutaredoxin → glutathione disulfide + a reduced glutaredoxin in the cytosol. glutaredoxin reductase (glutathione), no gene assigned.
Subsystem: glutathione-glutaredoxin redox reactions

- 2 glutathione + an oxidized glutaredoxin → glutathione disulfide + a reduced glutaredoxin in the cytosol. glutaredoxin reductase (glutathione), no gene assigned.
- L-serine + acetyl-CoA → O-acetyl-L-serine + CoA in the cytosol. serine O-acetyltransferase, encoded by (S_latissima_F_contig1451_3294_1) or (S_latissima_F_contig1580_3992_1) or (S_latissima_F_contig110_867_1) or (S_latissima_F_contig1614_4193_1).
Subsystem: L-cysteine biosynthesis VII (from S-sulfo-L-cysteine)

- propanoyl-CoA + an oxidized electron-transfer flavoprotein + H+ → acryloyl-CoA + a reduced electron-transfer flavoprotein in the cytosol. PROPCOASYN-RXN, encoded by S_latissima_F_contig1656_4373_1.
- 3-hydroxypropanoyl-CoA + H2O → H+ + 3-hydroxypropanoate + CoA in the cytosol. rxn02261, encoded by (S_latissima_F_contig12_1552_1) or (S_latissima_F_contig1025_221_1).
Subsystem: beta-alanine biosynthesis II

- a [protein]-L-arginine + H2O → a [protein]-L-citrulline + ammonium in the cytosol. peptidylarginine deiminase, encoded by S_latissima_F_contig453_11981_1.
Subsystem: protein citrullination

- D-ribose 5-phosphate + ATP ⇌ H+ + 5-phospho-α-D-ribose 1-diphosphate + AMP in the cytosol. ATP:D-ribose-5-phosphate pyrophosphotransferase, encoded by (S_latissima_F_contig1167_1315_1) or (S_latissima_F_contig790_15809_1) or (S_latissima_F_contig1350_2597_1) or (S_latissima_F_contig1167_1315_1 and S_latissima_F_contig790_15809_1) or (S_latissima_F_contig649_14274_1).
Subsystem: PRPP biosynthesis

- pseudouridine + ATP → H+ + pseudouridine 5'-phosphate + ADP in the cytosol. ATP:pseudouridine 5'-phosphotransferase, encoded by S_latissima_F_contig109_728_1.
- D-ribofuranose 5-phosphate + uracil ⇌ H2O + pseudouridine 5'-phosphate in the cytosol. Uracil hydro-lyase (adding D-ribose 5-phosphate), encoded by S_latissima_F_contig109_728_1.
Subsystem: pseudouridine degradation

- hν [cytosol] + 2 a plastoquinone [cytosol] + 4 H+ [extracellular] + 2 H2O [cytosol] → 2 a plastoquinol [cytosol] + 4 H+ [cytosol] + dioxygen [cytosol]. H2O:plastoquinone reductase (light-dependent), encoded by (S_latissima_F_contig3385_10115_1) or (S_latissima_F_contig69_14704_1) or (S_latissima_F_contig2498_7828_1) or (S_latissima_F_contig4255_11550_1) or (S_latissima_F_contig666_14422_1) or (S_latissima_F_contig3953_11043_1) or (S_latissima_F_contig4299_11595_1).
Subsystem: protective electron sinks in the thylakoid membrane (PSII to PTOX)

- S-adenosyl-L-methionine + putrescine → H+ + S-adenosyl-L-homocysteine + N-methylputrescine in the cytosol. S-Adenosyl-L-methionine:putrescine N-methyltransferase, encoded by S_latissima_F_contig2159_6597_1.
Subsystem: N-methyl-Δ1-pyrrolinium cation biosynthesis

- S-adenosyl-L-methionine + 5-amino-1-(5-phospho-β-D-ribosyl)imidazole → 4-amino-2-methyl-5-(phosphooxymethyl)pyrimidine + 5'-deoxyadenosine + L-methionine + formate + carbon monoxide + 3 H+ in the cytosol. 5-amino-1-(5-phospho-D-ribosyl)imidazole formate-lyase (decarboxylating, 4-amino-2-methyl-5-phosphomethylpyrimidine-forming), encoded by S_latissima_F_contig135_2590_1.
- 4-amino-2-methyl-5-(phosphooxymethyl)pyrimidine + ATP → 4-amino-2-methyl-5-(diphosphooxymethyl)pyrimidine + ADP in the cytosol. ATP:4-amino-2-methyl-5-phosphomethylpyrimidine phosphotransferase, encoded by (S_latissima_F_contig820_16057_1) or (S_latissima_F_contig2020_6081_1) or (S_latissima_F_contig103_265_1).
Subsystem: 4-amino-2-methyl-5-diphosphomethylpyrimidine biosynthesis

- pyruvate + NAD+ + CoA → acetyl-CoA + CO2 + NADH in the cytosol. pyruvate dehydrogenase (NAD+), encoded by (S_latissima_F_contig241_7584_1) or (S_latissima_F_contig1851_5276_1) or (S_latissima_F_contig680_14636_1) or (S_latissima_F_contig1113_920_1) or (S_latissima_F_contig396_11046_1).
Subsystem: superpathway of glycolysis, pyruvate dehydrogenase, TCA, and glyoxylate bypass

- pyruvate + NAD+ + CoA → acetyl-CoA + CO2 + NADH in the cytosol. pyruvate dehydrogenase (NAD+), encoded by (S_latissima_F_contig241_7584_1) or (S_latissima_F_contig1851_5276_1) or (S_latissima_F_contig680_14636_1) or (S_latissima_F_contig1113_920_1) or (S_latissima_F_contig396_11046_1).
- succinate + CoA + ATP ⇌ ADP + phosphate + succinyl-CoA in the cytosol. Succinate:CoA ligase (ADP-forming), encoded by (S_latissima_F_contig628_14087_1) or (S_latissima_F_contig121_1636_1).
Subsystem: pyruvate fermentation to acetate V

- quercetin + dioxygen → 2-protocatechuoylphloroglucinolcarboxylate + carbon monoxide in the cytosol. quercetin 2,3-dioxygenase, encoded by S_latissima_F_contig830_16198_1.
Subsystem: rutin degradation

- 2-iminosuccinate + glycerone phosphate → 2 H2O + phosphate + quinolinate in the cytosol. quinolinate synthase, encoded by S_latissima_F_contig864_16519_1.
- 5-phospho-α-D-ribose 1-diphosphate + quinolinate + 2 H+ → β-nicotinate D-ribonucleotide + diphosphate + CO2 in the cytosol. Nicotinate-nucleotide:pyrophosphate phosphoribosyltransferase, encoded by (S_latissima_F_contig71_14946_1) or (S_latissima_F_contig613_13963_1).
Subsystem: nicotine biosynthesis

- 2-iminosuccinate + glycerone phosphate → 2 H2O + phosphate + quinolinate in the cytosol. quinolinate synthase, encoded by S_latissima_F_contig864_16519_1.
- 5-phospho-α-D-ribose 1-diphosphate + quinolinate + 2 H+ → β-nicotinate D-ribonucleotide + diphosphate + CO2 in the cytosol. Nicotinate-nucleotide:pyrophosphate phosphoribosyltransferase, encoded by (S_latissima_F_contig71_14946_1) or (S_latissima_F_contig613_13963_1).
Subsystem: superpathway of nicotine biosynthesis

- (R)-citramalate ⇌ citraconate + H2O in the cytosol. (R)-2-Methylmalate hydro-lyase, encoded by (S_latissima_F_contig322_9789_1) or (S_latissima_F_contig174_4791_1).
Subsystem: 2,5-xylenol and 3,5-xylenol degradation

- 1,2-dihydroxy-5-(methylsulfanyl)pent-1-en-3-one + dioxygen → H+ + 3-(methylsulfanyl)propanoate + formate + carbon monoxide in the cytosol. 1,2-dihydroxy-5-(methylthio)pent-1-en-3-one:oxygen oxidoreductase, encoded by (S_latissima_F_contig14_2943_1) or (S_latissima_F_contig900_16847_1) or (S_latissima_F_contig2929_9046_1 and S_latissima_F_contig2929_9047_1) or (S_latissima_F_contig1232_1802_1 and S_latissima_F_contig962_17386_1).
Subsystem: 3-methylthiopropanoate biosynthesis

- (2R)-3-sulfolactate + NAD+ ⇌ H+ + 3-sulfopyruvate + NADH in the cytosol. (2R)-3-sulfolactate dehydrogenase (NAD+), encoded by S_latissima_F_contig406_11232_1.
- L-cysteate + 2-oxoglutarate ⇌ 3-sulfopyruvate + L-glutamate in the cytosol. L-Cysteate:2-oxoglutarate aminotransferase, encoded by (S_latissima_F_contig1039_350_1) or (S_latissima_F_contig5_12527_1).
Subsystem: (R)-cysteate degradation

- (2R)-3-sulfolactate + NAD+ ⇌ H+ + 3-sulfopyruvate + NADH in the cytosol. (2R)-3-sulfolactate dehydrogenase (NAD+), encoded by S_latissima_F_contig406_11232_1.
Subsystem: coenzyme M biosynthesis I

- acrylamide + H2O → ammonium + acrylate in the cytosol. Acrylamidase, encoded by (S_latissima_F_contig260_8140_1) or (S_latissima_F_contig5_12543_1) or (S_latissima_F_contig79_15800_1 and S_latissima_F_contig2088_6308_1).
Subsystem: acrylonitrile degradation I

- a [reduced flavoprotein] + 2 cob(II)yrinate a,c-diamide-[corrinoid adenosyltranferase] → an [oxidized flavoprotein] + 2 cob(I)yrinate a,c-diamide-[corrinoid adenosyltranferase] + 2 H+ in the cytosol. cob(II)yrinic acid-a,c-diamide:FMN oxidoreductase, no gene assigned.
Subsystem: adenosylcobinamide-GDP biosynthesis from cobyrinate a,c-diamide

- a menaquinol + fumarate ⇌ a menaquinone + succinate in the cytosol. FRD, encoded by (S_latissima_F_contig518_12859_1) or (S_latissima_F_contig178_4964_1) or (S_latissima_F_contig1068_562_1) or (S_latissima_F_contig849_16362_1) or (S_latissima_F_contig178_4963_1).
Subsystem: hydrogen to fumarate electron transfer

- a menaquinol + fumarate ⇌ a menaquinone + succinate in the cytosol. FRD, encoded by (S_latissima_F_contig518_12859_1) or (S_latissima_F_contig178_4964_1) or (S_latissima_F_contig1068_562_1) or (S_latissima_F_contig849_16362_1) or (S_latissima_F_contig178_4963_1).
- a menaquinone + sn-glycerol 3-phosphate → a menaquinol + glycerone phosphate in the cytosol. RXN-15740, encoded by (S_latissima_F_contig1333_2504_1) or (S_latissima_F_contig283_8831_1) or (S_latissima_F_contig25_7849_1) or (S_latissima_F_contig1085_689_1) or (S_latissima_F_contig988_17586_1 and S_latissima_F_contig988_17587_1).
Subsystem: glycerol-3-phosphate to fumarate electron transfer

- a menaquinol + fumarate ⇌ a menaquinone + succinate in the cytosol. FRD, encoded by (S_latissima_F_contig518_12859_1) or (S_latissima_F_contig178_4964_1) or (S_latissima_F_contig1068_562_1) or (S_latissima_F_contig849_16362_1) or (S_latissima_F_contig178_4963_1).
Subsystem: NADH to fumarate electron transfer

- ATP + riboflavin → FMN + ADP + H+ in the cytosol. ATP:riboflavin 5'-phosphotransferase, encoded by (S_latissima_F_contig325_9837_1) or (S_latissima_F_contig52_12886_1).
Subsystem: 5,6-dimethylbenzimidazole biosynthesis I (aerobic)

- ATP + riboflavin → FMN + ADP + H+ in the cytosol. ATP:riboflavin 5'-phosphotransferase, encoded by (S_latissima_F_contig325_9837_1) or (S_latissima_F_contig52_12886_1).
Subsystem: roseoflavin biosynthesis

- D-ribofuranose + ATP → D-ribofuranose 5-phosphate + ADP + H+ in the cytosol. ATP:D-ribose 5-phosphotransferase, encoded by (S_latissima_F_contig249_7801_1) or (S_latissima_F_contig273_8527_1) or (S_latissima_F_contig2116_6465_1) or (S_latissima_F_contig513_12802_1) or (S_latissima_F_contig155_3832_1) or (S_latissima_F_contig412_11343_1) or (S_latissima_F_contig273_8528_1 and S_latissima_F_contig273_8527_1) or (S_latissima_F_contig22_6770_1 and S_latissima_F_contig22_6769_1 and S_latissima_F_contig2116_6465_1 and S_latissima_F_contig22_6768_1).
Subsystem: ribose phosphorylation

- O-ureido-L-homoserine + L-aspartate + ATP → H+ + canavaninosuccinate + AMP + diphosphate in the cytosol. RXN-10, encoded by S_latissima_F_contig1045_403_1.
- canavaninosuccinate → L-canavanine + fumarate in the cytosol. RXN-22, encoded by S_latissima_F_contig1635_4286_1.
Subsystem: canavanine biosynthesis

- 3-fumarylpyruvate + H2O → H+ + fumarate + pyruvate in the cytosol. 3-Fumarylpyruvate acylhydrolase, encoded by S_latissima_F_contig665_14408_1.
Subsystem: gentisate degradation I

- 3-fumarylpyruvate + H2O → H+ + fumarate + pyruvate in the cytosol. 3-Fumarylpyruvate acylhydrolase, encoded by S_latissima_F_contig665_14408_1.
Subsystem: 5-nitroanthranilate degradation

- 3'-phosphoadenylyl-sulfate + cis-tuberonic acid → adenosine 3',5'-bisphosphate + cis-12-sulfojasmonate + H+ in the cytosol. RXN-10451, encoded by S_latissima_F_contig87_16587_1.
Subsystem: jasmonoyl-L-isoleucine inactivation

- a phosphatidylcholine + L-serine → a phosphatidylserine + choline in the cytosol. phosphatidylcholine-serine O-phosphatidyltransferase, encoded by (S_latissima_F_contig1307_2326_1) or (S_latissima_F_contig1466_3361_1).
Subsystem: phosphatidylserine biosynthesis I

- rhodopin → 1'-hydroxy-γ-carotene in the cytosol. RXN-10644, encoded by S_latissima_F_contig17_4577_1.
Subsystem: myxol-2' fucoside biosynthesis

- palmitoyl-CoA + 2 a ferrocytochrome b5 + dioxygen + 2 H+ → palmitoleoyl-CoA + 2 a ferricytochrome b5 + 2 H2O in the cytosol. RXN-10664, encoded by (S_latissima_F_contig1023_210_1) or (S_latissima_F_contig105_430_1) or (S_latissima_F_contig499_12505_1) or (S_latissima_F_contig155_3825_1) or (S_latissima_F_contig121_1641_1 and S_latissima_F_contig105_430_1) or (S_latissima_F_contig121_1641_1).
- palmitoleoyl-CoA + H2O → H+ + palmitoleate + CoA in the cytosol. acyl-CoA hydrolase, encoded by (S_latissima_F_contig11_793_1) or (S_latissima_F_contig152_3644_1) or (S_latissima_F_contig152_3645_1) or (S_latissima_F_contig152_3645_1 and S_latissima_F_contig152_3644_1) or (S_latissima_F_contig708_14917_1) or (S_latissima_F_contig157_3939_1) or (S_latissima_F_contig133_2494_1).
Subsystem: palmitoleate biosynthesis IV (fungi and animals)

- palmitoyl-CoA + 2 a ferrocytochrome b5 + dioxygen + 2 H+ → palmitoleoyl-CoA + 2 a ferricytochrome b5 + 2 H2O in the cytosol. RXN-10664, encoded by (S_latissima_F_contig1023_210_1) or (S_latissima_F_contig105_430_1) or (S_latissima_F_contig499_12505_1) or (S_latissima_F_contig155_3825_1) or (S_latissima_F_contig121_1641_1 and S_latissima_F_contig105_430_1) or (S_latissima_F_contig121_1641_1).
Subsystem: sorgoleone biosynthesis

- S-adenosyl-L-methionine + demethylspheroidene → spheroidene + S-adenosyl-L-homocysteine + H+ in the cytosol. rxn07366, encoded by S_latissima_F_contig1145_1191_1.
Subsystem: spheroidene and spheroidenone biosynthesis

- NAD(P)H + phylloquinone + H+ → NAD(P)+ + phylloquinol in the cytosol. RXN-19671, encoded by (S_latissima_F_contig69_14706_1) or (S_latissima_F_contig475_12269_1).
- CO2 + a [protein]-α-L-glutamate + phylloquinol + dioxygen → a [protein] 4-carboxy-L-glutamate + vitamin K 2,3-epoxide + H+ + H2O in the cytosol. gamma-glutamyl carboxylase, encoded by S_latissima_F_contig577_13551_1.
Subsystem: vitamin K-epoxide cycle

- methyl (indol-3-yl)acetate + H2O → H+ + (indol-3-yl)acetate + methanol in the cytosol. RXN-10711, encoded by S_latissima_F_contig558_13297_1.
Subsystem: methyl indole-3-acetate interconversion

- feruloyl-CoA + 16-hydroxypalmitate → CoA + 16-feruloyloxypalmitate in the cytosol. HHT, encoded by S_latissima_F_contig826_16118_1.
Subsystem: esterified suberin biosynthesis

- UDP-α-D-glucose + quercetin → quercetin 4'-O-β-D-glucoside + UDP + H+ in the cytosol. quercetin 4'-O-glucosyltransferase, encoded by S_latissima_F_contig2217_6836_1.
Subsystem: quercetin glucoside biosynthesis (Allium)

- L-phenylalanine + 2-oxoglutarate ⇌ 3-phenyl-2-oxopropanoate + L-glutamate in the cytosol. L-Phenylalanine:2-oxoglutarate aminotransferase, encoded by (S_latissima_F_contig273_8528_1 and S_latissima_F_contig273_8527_1) or (S_latissima_F_contig1039_350_1) or (S_latissima_F_contig5_12527_1).
Subsystem: L-phenylalanine degradation II (anaerobic)

- L-phenylalanine + 2-oxoglutarate ⇌ 3-phenyl-2-oxopropanoate + L-glutamate in the cytosol. L-Phenylalanine:2-oxoglutarate aminotransferase, encoded by (S_latissima_F_contig273_8528_1 and S_latissima_F_contig273_8527_1) or (S_latissima_F_contig1039_350_1) or (S_latissima_F_contig5_12527_1).
Subsystem: L-phenylalanine degradation VI (Stickland reaction)